Organism: Zea mays
Source: MapMan bin assignment (MapMan store resource 537)

RNA-directed (RdDM) pathway (54):
LOC100192479, LOC100192562, LOC100193832, LOC100194316, LOC100216876, LOC100217027, LOC100217197, LOC100272891, LOC100272966, LOC100273133, LOC100276351, LOC100277391, LOC100279204, LOC100279552, LOC100279850, LOC100280164, LOC100304405, LOC100381552, LOC100382110, LOC100382441, LOC100382704, LOC100383007, LOC100383316, LOC100383767, LOC100502460,
LOC103626106, LOC103631592, LOC103633601, LOC103634825, LOC103635834, LOC103636574, LOC103636656, LOC103638385, LOC103638395, LOC103638793, LOC103639609, LOC103641317, LOC103642054, LOC103643376, LOC103643440, LOC103643660, LOC103649779, LOC103650383, LOC103651104, LOC103651618, LOC109941554, LOC541826, LOC541980, LOC542085, LOC542102,
Zm00001d016297, Zm00001d021798, Zm00001d039274, Zm00001d053269

RNA-independent (26):
LOC100191231 LOC100191737 LOC100273981 LOC100285236 LOC100304282 LOC100381483 LOC100382420 LOC100383723 LOC100384551 LOC100501293 LOC103629382 LOC103632028 LOC103632186 LOC103637577 LOC103637710 LOC103638903 LOC103646173 LOC103647182 LOC103652548 LOC103654479 LOC541963 LOC541979 LOC542082 met2 met5
Zm00001d043928

ROS1-mediated demethylation (9):
LOC103642225 LOC109939959 LOC100382817 LOC100191872 LOC100280151 LOC103630409 LOC100304269 LOC100273822 LOC103645921

Cytosine reader activities (9):
mbd105, Zm00001d011868, mbd115, mbd109, mbd111, mbd108, LOC100275405, mbd106, mbd101

MapMan bin: Chromatin organisation > DNA methylation
Identifier: 12.5
Parent bin: Chromatin organisation
Child terms with annotated genes: Chromatin organisation > DNA methylation > RNA-directed DNA methylation (RdDM) pathway (54); Chromatin organisation > DNA methylation > RNA-independent DNA methylation (26); Chromatin organisation > DNA methylation > ROS1-mediated DNA demethylation (9); Chromatin organisation > DNA methylation > cytosine methylation reader activities (9)
